TRNA-queuosine biosynthesis in Flavobacterium fluviale

Class: tRNA modification. Proteins placed by automatic annotation (unreviewed entries).

Member: tRNA-guanosine(34) preQ1 transglycosylase (EC 2.4.2.29). Genes: tgt (HYN86_00220, A0A344LMH5)
  7-aminomethyl-7-carbaguanine + guanosine(34) in tRNA = 7-aminomethyl-7-carbaguanosine(34) in tRNA + guanine [RHEA:24104]
Member: S-adenosylmethionine:tRNA ribosyltransferase-isomerase (EC 2.4.99.17). Genes: queA (HYN86_02425, A0A344LNM4)
  7-aminomethyl-7-carbaguanosine(34) in tRNA + S-adenosyl-L-methionine = epoxyqueuosine(34) in tRNA + adenine + L-methionine + 2 H(+) [RHEA:32155]
Member: epoxyqueuosine reductase (EC 1.17.99.6). Genes: queG (HYN86_07700, A0A344LRF2)
  epoxyqueuosine(34) in tRNA + AH2 = queuosine(34) in tRNA + A + H2O [RHEA:32159]
